MapMan bin: Photosynthesis > photophosphorylation > photosystem II > assembly > assembly factor (PAM68)
Species: Secale cereale
Database: MapMan bin assignment (PLAZA 5.0)
Identifier: 1.1.1.3.14
Parent bin: Photosynthesis > photophosphorylation > photosystem II > assembly

Genes assigned to this bin (1):
- GWHGASIY037801
